Organism: Heyndrickxia camelliae. Proteins placed by automatic annotation (unreviewed entries).

Member: ribonucleoside-diphosphate reductase (EC 1.17.4.1). Genes: CWO92_23350 (A0A2N3LDH2), CWO92_23345 (A0A2N3LDJ3), CWO92_18470 (A0A2N3LG00), CWO92_18460 (A0A2N3LG18), CWO92_06670 (A0A2N3LN52), CWO92_00075 (A0A2N3LPG3), CWO92_00070 (A0A2N3LPI8)
  a 2'-deoxyribonucleoside 5'-diphosphate + [thioredoxin]-disulfide + H2O = a ribonucleoside 5'-diphosphate + [thioredoxin]-dithiol [RHEA:23252]

Pathway: DNA replication (genetic information processing) in Heyndrickxia camelliae.
